(R)-pantothenate biosynthesis in Roseibium hamelinense

Class: Cofactor biosynthesis. Proteins placed by automatic annotation (unreviewed entries).

Sub-pathway: (R)-pantoate from 3-methyl-2-oxobutanoate
Step 1 of 2: 3-methyl-2-oxobutanoate hydroxymethyltransferase (EC 2.1.2.11). Genes: panB (JM93_02386, A0A562T0Q6)
  (6R)-5,10-methylene-5,6,7,8-tetrahydrofolate + 3-methyl-2-oxobutanoate + H2O = 2-dehydropantoate + (6S)-5,6,7,8-tetrahydrofolate [RHEA:11824]

Sub-pathway: (R)-pantothenate from (R)-pantoate and beta-alanine
Step 1 of 1: pantoate--beta-alanine ligase (AMP-forming) (EC 6.3.2.1). Genes: panC (JM93_02387, A0A562T1W3)
  (R)-pantoate + beta-alanine + ATP = (R)-pantothenate + AMP + diphosphate + H(+) [RHEA:10912]
